MapMan bin: RNA processing > RNA modification
Species: Lupinus albus
Database: MapMan bin assignment (PLAZA 5.0)
Identifier: 16.5
Parent bin: RNA processing
Child terms with annotated genes: RNA processing > RNA modification > adenosine deamination (4); RNA processing > RNA modification > histidine-tRNA maturation (1); RNA processing > RNA modification > tRNA-derived fragment biogenesis (13); RNA processing > RNA modification > N6-threonylcarbamoylation (9); RNA processing > RNA modification > pseudouridylation (18); RNA processing > RNA modification > dihydrouridylation (5); RNA processing > RNA modification > thiolation (6); RNA processing > RNA modification > methylthiolation (1); RNA processing > RNA modification > tRNA methylation (28); RNA processing > RNA modification > mRNA methylation (28); RNA processing > RNA modification > acetylation (2)

RNA processing > RNA modification > adenosine deamination (4):
Lalb_Chr04g0256771 Lalb_Chr10g0097191 Lalb_Chr13g0300001 Lalb_Chr24g0393341

RNA processing > RNA modification > histidine-tRNA maturation (1):
Lalb_Chr11g0075091

RNA processing > RNA modification > tRNA-derived fragment biogenesis (13):
- Lalb_Chr08g0234551
- Lalb_Chr10g0098371
- Lalb_Chr10g0098381
- Lalb_Chr10g0098401
- Lalb_Chr10g0100211
- Lalb_Chr13g0304171
- Lalb_Chr15g0086881
- Lalb_Chr16g0385781
- Lalb_Chr17g0340721
- Lalb_Chr17g0340731
- Lalb_Chr19g0138341
- Lalb_Chr21g0309731
- Lalb_Chr21g0318791

RNA processing > RNA modification > N6-threonylcarbamoylation (9):
Lalb_Chr18g0044261, Lalb_Chr25g0286231, Lalb_Chr07g0189951, Lalb_Chr11g0066981, Lalb_Chr09g0333021, Lalb_Chr18g0051481, Lalb_Chr19g0137311, Lalb_Chr13g0300441, Lalb_Chr14g0363401

RNA processing > RNA modification > pseudouridylation (18):
- Lalb_Chr20g0123691
- Lalb_Chr18g0045021
- Lalb_Chr18g0047341
- Lalb_Chr03g0033591
- Lalb_Chr08g0237371
- Lalb_Chr05g0223791
- Lalb_Chr12g0198601
- Lalb_Chr02g0160561
- Lalb_Chr02g0141641
- Lalb_Chr05g0210751
- Lalb_Chr10g0103671
- Lalb_Chr03g0040511
- Lalb_Chr08g0246281
- Lalb_Chr02g0147841
- Lalb_Chr17g0345491
- Lalb_Chr02g0141651
- Lalb_Chr07g0179761
- Lalb_Chr06g0162211

RNA processing > RNA modification > dihydrouridylation (5):
Lalb_Chr01g0000361, Lalb_Chr05g0226241, Lalb_Chr05g0228901, Lalb_Chr11g0061291, Lalb_Chr25g0282971

RNA processing > RNA modification > thiolation (6):
Lalb_Chr17g0348661 Lalb_Chr25g0284691 Lalb_Chr10g0097581 Lalb_Chr17g0340031 Lalb_Chr23g0264921 Lalb_Chr25g0287121

RNA processing > RNA modification > methylthiolation (1):
Lalb_Chr19g0140501

RNA processing > RNA modification > tRNA methylation (28):
- Lalb_Chr09g0329781
- Lalb_Chr14g0372921
- Lalb_Chr23g0277531
- Lalb_Chr11g0065431
- Lalb_Chr07g0193461
- Lalb_Chr13g0295911
- Lalb_Chr01g0004271
- Lalb_Chr17g0338451
- Lalb_Chr18g0057311
- Lalb_Chr14g0366411
- Lalb_Chr17g0344051
- Lalb_Chr23g0277521
- Lalb_Chr01g0020091
- Lalb_Chr07g0185301
- Lalb_Chr13g0291231
- Lalb_Chr04g0260131
- Lalb_Chr19g0137331
- Lalb_Chr02g0158711
- Lalb_Chr24g0399761
- Lalb_Chr07g0189371
- Lalb_Chr21g0316611
- Lalb_Chr24g0398721
- Lalb_Chr11g0064301
- Lalb_Chr06g0175391
- Lalb_Chr08g0235011
- Lalb_Chr03g0031671
- Lalb_Chr08g0242051
- Lalb_Chr01g0017111

RNA processing > RNA modification > mRNA methylation (28):
Lalb_Chr02g0142911, Lalb_Chr25g0284161, Lalb_Chr01g0015601, Lalb_Chr12g0204641, Lalb_Chr21g0305161, Lalb_Chr25g0278511, Lalb_Chr14g0375441, Lalb_Chr15g0089011, Lalb_Chr07g0185931, Lalb_Chr20g0123681, Lalb_Chr21g0305171, Lalb_Chr06g0163151, Lalb_Chr01g0022881, Lalb_Chr10g0096751, Lalb_Chr14g0364461, Lalb_Chr20g0120311, Lalb_Chr13g0295551, Lalb_Chr20g0118561, Lalb_Chr21g0306601, Lalb_Chr04g0259181, Lalb_Chr03g0042941, Lalb_Chr08g0236641, Lalb_Chr22g0359261, Lalb_Chr06g0172651, Lalb_Chr12g0201761,
Lalb_Chr23g0268091, Lalb_Chr18g0058421, Lalb_Chr02g0141181

RNA processing > RNA modification > acetylation (2):
Lalb_Chr09g0320561 Lalb_Chr12g0203461
